# Cell cycle organisation > DNA replication > telomere replication > telomeric dsDNA-binding protein

Organism: Selaginella moellendorffii
Source: MapMan bin assignment (PLAZA 5.0)

Genes assigned to this bin (6):
SMO143G0259, SMO203G0015, SMO271G0091, SMO347G0432, SMO351G0570, SMO367G1195

Identifier: 13.2.5.3
Parent bin: Cell cycle organisation > DNA replication > telomere replication
